Organism: Bacterioplanes sanyensis. Proteins placed by automatic annotation (unreviewed entries).

Sub-pathway: (S)-malate from isocitrate
Step 2 of 2: malate synthase (EC 2.3.3.9). Genes: glcB (CHH28_15530, A0A222FLW3)
  glyoxylate + acetyl-CoA + H2O = (S)-malate + CoA + H(+) [RHEA:18181]

Pathway: glyoxylate cycle (carbohydrate metabolism) in Bacterioplanes sanyensis.
